TRNA-queuosine biosynthesis in Pseudidiomarina gelatinasegens

Class: tRNA modification. Proteins placed by automatic annotation (unreviewed entries).

Member: preQ1 synthase (EC 1.7.1.13). Genes: queF (EGC76_03775, A0A443Z6C7)
  7-aminomethyl-7-carbaguanine + 2 NADP(+) = 7-cyano-7-carbaguanine + 2 NADPH + 3 H(+) [RHEA:13409]
Member: tRNA-guanosine(34) preQ1 transglycosylase (EC 2.4.2.29). Genes: tgt (EGC76_10225, A0A443YYA9)
  7-aminomethyl-7-carbaguanine + guanosine(34) in tRNA = 7-aminomethyl-7-carbaguanosine(34) in tRNA + guanine [RHEA:24104]
Member: S-adenosylmethionine:tRNA ribosyltransferase-isomerase (EC 2.4.99.17). Genes: queA (EGC76_10220, A0A443YY96)
  7-aminomethyl-7-carbaguanosine(34) in tRNA + S-adenosyl-L-methionine = epoxyqueuosine(34) in tRNA + adenine + L-methionine + 2 H(+) [RHEA:32155]
Member: epoxyqueuosine reductase (EC 1.17.99.6). Genes: queG (EGC76_06755, A0A451GE62)
  epoxyqueuosine(34) in tRNA + AH2 = queuosine(34) in tRNA + A + H2O [RHEA:32159]
